Protein homeostasis > proteolysis > metallopeptidase activities > M48 families > zinc metalloprotease (PGM48)
Trifolium pratense, MapMan bin assignment (PLAZA 5.0)

Identifier: 19.4.5.5.1
Parent bin: Protein homeostasis > proteolysis > metallopeptidase activities > M48 families

Genes assigned to this bin (1):
- TPR.G38340
